Organism: Sorghum bicolor
Source: MapMan bin assignment (PLAZA 5.0)

Plastidial SUF system (15):
- LOC8086163 (quinolinate synthase, chloroplastic)
- LOC8060973 (protein BOLA2)
- LOC110431724 (ABC transporter I family member 6, chloroplastic)
- LOC8068771 (iron-sulfur assembly protein IscA, chloroplastic)
- LOC8083712 (nifU-like protein 1, chloroplastic)
- LOC8072768 (nifU-like protein 2, chloroplastic)
- LOC8085420 (UPF0051 protein slr0074)
- Sobic.004G132600
- LOC110433819 (sufE-like protein 1, chloroplastic/mitochondrial)
- LOC8073352 (protein ABCI7, chloroplastic)
- LOC8080275 (fe-S cluster assembly factor HCF101, chloroplastic)
- LOC8076294 (nifU-like protein 1, chloroplastic)
- LOC8065122 (nifU-like protein 3, chloroplastic)
- LOC8072940 (protein BOLA4, chloroplastic/mitochondrial)
- LOC110435565 (cysteine desulfurase 1, chloroplastic-like)

Mitochondrial ISC system (18):
- LOC8082512 (iron-sulfur cluster co-chaperone protein HscB, mitochondrial)
- LOC8054315 (LYR motif-containing protein 4)
- LOC8069078 (putative transferase At4g12130, mitochondrial)
- LOC8060381 (NADPH:adrenodoxin oxidoreductase, mitochondrial)
- LOC8086203 (iron-sulfur protein NUBPL)
- Sobic.001G193500
- LOC8055880 (heat shock 70 kDa protein, mitochondrial)
- LOC8077305 (2Fe-2S ferredoxin)
- LOC8064041 (frataxin, mitochondrial)
- LOC8082827 (ABC transporter B family member 25, mitochondrial)
- LOC8085046 (iron-sulfur assembly protein IscA-like 1, mitochondrial)
- LOC8074615
- LOC8054718 (frataxin, mitochondrial)
- LOC110433025 (2Fe-2S ferredoxin-like)
- LOC8069538 (nifU-like protein 4, mitochondrial)
- LOC8061816
- LOC110432933 (cysteine desulfurase, mitochondrial)
- LOC8081860 (FAD-linked sulfhydryl oxidase ERV1)

Cytosolic CIA system (8):
LOC110434345, LOC110436322, LOC8054417, LOC8060730, LOC8062137, LOC8071102, LOC8084172, LOC8085937

Plastid-to-cytosol transfer (1):
- LOC8077270 (CDGSH iron-sulfur domain-containing protein NEET)

MapMan bin: Coenzyme metabolism > iron-sulfur cluster assembly machinery
Identifier: 7.11
Parent bin: Coenzyme metabolism
Child terms with annotated genes: Coenzyme metabolism > iron-sulfur cluster assembly machinery > plastidial SUF system (15); Coenzyme metabolism > iron-sulfur cluster assembly machinery > mitochondrial ISC system (18); Coenzyme metabolism > iron-sulfur cluster assembly machinery > cytosolic CIA system (8); Coenzyme metabolism > iron-sulfur cluster assembly machinery > plastid-to-cytosol iron-sulfur cluster transfer (1)
